DDAH2: predicted functional interactions
Reactome functional interaction network. Organism: Homo sapiens.

DDAH2 has a predicted functional interaction (classifier score) with DDAH1 (0.97).